D-myo-inositol (1,4,5)-trisphosphate biosynthesis

Organism: Tarenaya hassleriana
Source: SpiderflowerCyc enzyme list, placed on PMN pathways by enzyme name (computationally predicted pathway/genome database)

Steps:
1. a CDP-diacylglycerol + myo-inositol => a 1-phosphatidyl-1D-myo-inositol + CMP + H+ (EC 2.7.8.11; 2.7.8.11-RXN)
   enzyme: phosphatidylinositol synthase, encoded by LOC104824762, LOC104807810
2. a 1-phosphatidyl-1D-myo-inositol + ATP => a 1-phosphatidyl-1D-myo-inositol 4-phosphate + ADP + H+ (EC 2.7.1.67; 1-PHOSPHATIDYLINOSITOL-KINASE-RXN)
   enzyme: phosphatidylinositol 4-kinase, encoded by LOC104817361, LOC104820984, LOC104821988, LOC104823613, LOC104800034, LOC104824051, LOC104824378, LOC104801371, LOC104802075, LOC104804915, LOC104805215, LOC104808472, LOC104809325
3. a 1-phosphatidyl-1D-myo-inositol 4-phosphate + ATP => a 1-phosphatidyl-1D-myo-inositol 4,5-bisphosphate + ADP + H+ (EC 2.7.1.68; 2.7.1.68-RXN)
   enzyme: phosphatidylinositol 4 phosphate 5 kinase, encoded by LOC104814106, LOC104814452, LOC104816362, LOC104817037, LOC104817173, LOC104819136, LOC104819262, LOC104800182, LOC104800228, LOC104824401, LOC104824761, LOC104801380, LOC104825863, LOC104826922, LOC104804438, LOC104807969, LOC104809054, LOC104809598, LOC104809769, LOC104826728
4. a 1-phosphatidyl-1D-myo-inositol 5-phosphate + ATP => a 1-phosphatidyl-1D-myo-inositol 4,5-bisphosphate + ADP + H+ (EC 2.7.1.149; 2.7.1.149-RXN)
   no enzyme is linked to this step in the database
5. a 1-phosphatidyl-1D-myo-inositol 4,5-bisphosphate + H2O => a 1,2-diacyl-sn-glycerol + D-myo-inositol (1,4,5)-trisphosphate + H+ (EC 3.1.4.11; 3.1.4.11-RXN)
   enzyme: 1-phosphatidylinositol-4,5-bisphosphate phosphodiesterase, encoded by LOC104814915, LOC104799392, LOC104805947, LOC104810099, LOC104810100, LOC104810710, LOC104810768
   follows step 3

Genes (42): LOC104824762, LOC104807810, LOC104817361, LOC104820984, LOC104821988, LOC104823613, LOC104800034, LOC104824051, LOC104824378, LOC104801371, LOC104802075, LOC104804915, LOC104805215, LOC104808472, LOC104809325, LOC104814106, LOC104814452, LOC104816362, LOC104817037, LOC104817173, LOC104819136, LOC104819262, LOC104800182, LOC104800228, LOC104824401, LOC104824761, LOC104801380, LOC104825863, LOC104826922, LOC104804438, LOC104807969, LOC104809054, LOC104809598, LOC104809769, LOC104826728, LOC104814915, LOC104799392, LOC104805947, LOC104810099, LOC104810100, LOC104810710, LOC104810768

Identifier: PWY-6351
Synonyms: IP3 biosynthesis
Pathway class: Cyclitol Biosynthesis
Linked pathways: D-myo-inositol (1,4,5)-trisphosphate -> D-myo-inositol (1,3,4)-trisphosphate biosynthesis; myo-inositol -> myo-inositol biosynthesis
Evidence in the reference record: computational

Summary (from the reference record of this pathway):
General Background myo-Inositol-containing phospholipids play an important role in the control of cellular functions within eukaryotic cells, being part of the intracellular signal transductions pathways from various regulators, including hormones, neurotransmitters, growth factors, and serum [PMID 164246]. When these regulators interact with their receptors in cell membranes, they induce the hydrolysis of certain phosphoinositides to produce second messenger molecules. A particularly important reaction is the cleavage of 1-phosphatidyl-1D-myo-inositol 4,5-bisphosphate, which produces two important secondary messaengers. One of the cleavage products, D-myo-inositol (1,4,5)-trisphosphate, mobilizes Ca2+ ions from intracellular vesicular stores [PMID 6605482, 6146314] while the other product, 1,2-diacyl-sn-glycerol, activates protein kinase C [PMID 438153, 6232463], resulting in a variety of biochemical and pharmacological responses. The second messengers derived from inositol phospholipids are crucial for initiation of cellular activation, proliferation, differentiation and apoptosis. Variability in the sensitivity of individual receptors to D-myo-inositol (1,4,5)-trisphosphate is a key factor that determines whether transient fluxes of Ca2+ release are destined to remain a localized phenomenon, or instead are recruited to produce calcium waves that sweep across the cell. About This Pathway Phosphatidylinositol is synthesized from CDP-diacylglycerol and myo-inositol by phosphatidylinositol synthase. This compound can be phosphorylated by several kinases. In this pathway, it is converted by phosphatidylinositol 4-kinase enzymes to phosphatidylinositol 4-phosphate, which is phosphorylated again by phosphatidylinositol-4-phosphate 5-kinases to form phosphatidylinositol 4,5-bisphosphate. Even though it has been shown that phosphatidylinositol 4,5-bisphosphate is also synthesized from phosphatidylinositol 5-phosphate [PMID 9367159], it is generally accepted that the majority of the phosphatidylinositol 4,5-bisphosphate in mammalian cells comes from phosphatidylinositol 4-phosphate phosphorylation [PMID 12897244]. The last step in this pathway, which is the most important, is catalyzed by phospholipase C enzymes. These enzymes, acting in response to receptor activation, cleave phosphatidylinositol-4,5-bisphosphate to 1,2-diacylglycerol (DAG) and D-myo-inositol (1,4,5)-trisphosphate (IP3). This signal transduction pathway is common to all eukaryotes, and these enzymes are found from yeast to mammals [PMID 4301226]. However, while yeast only have one or two isoform for each enzyme, mammals have very many isoforms (not all of which are presented here) that are expressed in different tissues and under different circumstances. The presence of so many isoforms enables the transducton of multiple signals without interference in complex networks of signaling cascades that are not yet well understood [PMID 18341203]. For example, humans have at least four isoforms of phosphatidylinositol 4-kinase, four isoforms of phosphatidylinositol-4-phosphate 5-kinase, and eleven isoforms of phospholipase C enzymes that belong to at least six distinct classes [PMID 11395409, 12117804, 17895620].
